# Protein translocation > endoplasmic reticulum > co-translational insertion system > SRP (signal recognition particle) complex > component SRP68

Organism: Utricularia gibba
Source: MapMan bin assignment (PLAZA 5.0)

Genes assigned to this bin (1):
- unitig_32.g11043

Identifier: 23.3.1.1.6
Parent bin: Protein translocation > endoplasmic reticulum > co-translational insertion system > SRP (signal recognition particle) complex
